A KEGG organism pathway
Organism: Neobacillus nitrireducens OS1-33 (Prokaryotes > Bacteria > Bacilli > Caryophanales)
Derived from the reference map by orthology, which does not show that the pathway is active here.
Only part of this genome's gene assignments is listed here.

Reactions
D-Glyceraldehyde 3-phosphate <=> Glycerone phosphate (R01015, EC 5.3.1.1). Catalysed by triosephosphate isomerase (TIM): tpiA (RCG22_19245).

The pathway described above: Fructose and mannose metabolism - Neobacillus nitrireducens OS1-33
KEGG pathway nnr00051
Class: Metabolism > Carbohydrate metabolism
